Oxidative Phosphorylation in Aequorivita vladivostokensis KMM 3516
Subsystem of EMBL GEMs Aequorivita vladivostokensis KMM 3516, a genome-scale metabolic model of Aequorivita vladivostokensis KMM 3516. It holds 8 reactions and 12 genes.
The model file names no subsystems; reactions are grouped by the subsystem or pathway that their identifiers have in BiGG, VMH, KEGG or MetaCyc, so a group may be only a fragment of its pathway.

1. Glucose dehydrogenase (ubiquinone-8 as acceptor) (periplasm)
   Ubiquinone-8 [cytosol] + D-Glucose [periplasm] + H2O [periplasm] -> Ubiquinol-8 [cytosol] + D-Gluconate [periplasm] + H+ [periplasm]
   Genes: WP_045080079.1

2. NADH dehydrogenase (ubiquinone-8 )
   H+ + NADH + Ubiquinone-8 -> NAD+ + Ubiquinol-8  (cytosol)
   Genes: WP_045079565.1

3. NAD transhydrogenase, EC 1.6.1.3
   NAD+ + NADPH -> NADH + NADP+  (cytosol)
   Genes: (WP_045079122.1 and WP_045079124.1) or (WP_045079122.1 and WP_045079123.1 and WP_045079124.1)

4. Pyruvate oxidase
   H2O + Pyruvate + Ubiquinone-8 -> Acetate + CO2 + Ubiquinol-8  (cytosol)
   Genes: WP_045080952.1

5. NAD(P) transhydrogenase, EC 1.6.1.1
   NADH [cytosol] + NADP+ [cytosol] + 2 H+ [extracellular space] -> 2 H+ [cytosol] + NAD+ [cytosol] + NADPH [cytosol]
   Genes: WP_045079122.1 and WP_045079124.1

6. NAD(P) transhydrogenase (periplasm), EC 1.6.1.1
   NADH [cytosol] + NADP+ [cytosol] + 2 H+ [periplasm] -> 2 H+ [cytosol] + NAD+ [cytosol] + NADPH [cytosol]
   Genes: WP_045079122.1 and WP_045079124.1

7. Thioredoxin reductase (NADPH), EC 1.8.1.9
   H+ + NADPH + Oxidized thioredoxin -> NADP+ + Reduced thioredoxin  (cytosol)
   Genes: WP_045078942.1 or WP_045079961.1 or WP_045081317.1 or WP_045081506.1 or (WP_045078942.1 and WP_045079961.1) or (WP_045079466.1 and WP_045079961.1) or (WP_045079961.1 and WP_045081305.1)

8. Thiosulfate Dehydrogenase Demethylmenaquinol 8  periplasm
   2-Demethylmenaquinol 8 [cytosol] + 2 H+ [periplasm] + Thiosulfate [periplasm] -> 2-Demethylmenaquinone 8 [cytosol] + 2 H+ [cytosol] + Hydrogen sulfide [periplasm] + Sulfite [periplasm]